Organism: Brassica oleracea

Inferred computationally, by protein orthology, from the curated rice pathway; names of forms and residue numbers follow that pathway's proteins.

Steps:

Step 1. Cellulose synthase (UDP-forming)
Inputs: UDP-Glc [cytosol] + (1,4-beta-D-glucan) [plant-type cell wall]
Outputs: UDP [cytosol] + (1,4-beta-D-glucan) [plant-type cell wall]
Catalyst: cellulose synthase [plasma membrane], cellulose synthase (UDP-forming) activity (EC 2.4.1.12)
Where:
  UDP-Glc = UDP-alpha-D-glucose(2-)
  cellulose synthase = any of Homologues of CESA1 - cellulose synthase A1 (LOC_OS05G08370.1), Homologues of CSLD3 - cellulose synthase-like protein D3 (LOC_OS08G25710.1), Homologues of CSLD5 - cellulose synthase-like protein D5 (LOC_OS06G22980.1), LOC106306637, LOC106295065, Homologues of CESA8 - cellulose synthase A8 (LOC_OS07G10770.1)
  Homologues of CESA1 - cellulose synthase A1 (LOC_OS05G08370.1) = any of LOC106305979, LOC106303953
  Homologues of CSLD3 - cellulose synthase-like protein D3 (LOC_OS08G25710.1) = any of LOC106325228, LOC106303498
  Homologues of CSLD5 - cellulose synthase-like protein D5 (LOC_OS06G22980.1) = any of LOC106342336, LOC106340205
  Homologues of CESA8 - cellulose synthase A8 (LOC_OS07G10770.1) = any of LOC106334784, Bo5g137100, LOC106326767

Members (11): Bo5g137100, LOC106295065, LOC106303498, LOC106303953, LOC106305979, LOC106306637, LOC106325228, LOC106326767, LOC106334784, LOC106340205, LOC106342336

Name of the pathway: Cellulose biosynthesis
Plant Reactome R-BOL-1119314; GO: cellulose biosynthetic process (GO:0030244)

Part of: Carbohydrate metabolism